A KEGG organism pathway
Organism: Gemmatimonas aurantiaca (Prokaryotes > Bacteria > Gemmatimonadota > Gemmatimonas)
The steps and any description are KEGG's general ones. This genome's genes are matched to them by orthology.

Genes:
- GAU_1082: beta-N-acetylhexosaminidase [K12373; EC 3.2.1.52]
- GAU_0517: putative asparaginase [K01444; EC 3.5.1.26]

The pathway described above: Other glycan degradation - Gemmatimonas aurantiaca
KEGG pathway gau00511
Class: Metabolism > Glycan biosynthesis and metabolism
